Propanoate degradation in Massilia polaris

Class: Organic acid metabolism. Proteins placed by automatic annotation (unreviewed entries).

Member: methylisocitrate lyase (EC 4.1.3.30). Genes: prpB (HHL21_13835, A0A848HJV9)
  (2S,3R)-3-hydroxybutane-1,2,3-tricarboxylate = pyruvate + succinate [RHEA:16809]
